D-ribose degradation in Labedella populi

Class: Carbohydrate metabolism. Proteins placed by automatic annotation (unreviewed entries).

Sub-pathway: D-ribose 5-phosphate from beta-D-ribopyranose
Step 1 of 2: D-ribose pyranase (EC 5.4.99.62). Genes: rbsD (ELQ92_03170, A0A3S4BDP2)
  beta-D-ribopyranose = beta-D-ribofuranose [RHEA:25432]
Step 2 of 2: ribokinase (EC 2.7.1.15). Genes: rbsK (ELQ92_03175, A0A3S4AGD9)
  D-ribose + ATP = D-ribose 5-phosphate + ADP + H(+) [RHEA:13697]
